Oxidoreductases: acting on a peroxide as acceptor (EC 1.11) in the metabolic network seed_Seed272562_1 of Clostridium acetobutylicum (strain ATCC 824 / DSM 792 / JCM 1419 / IAM 19013 / LMG 5710 / NBRC 13948 / NRRL B-527 / VKM B-1787 / 2291 / W)

- hydrogen peroxide reductase (thioredoxin) (rxn09296): H2O2 + Thioredoxin => trdox + 2 H2O [cytoplasm]. Genes: peg.989 or peg.3212 or peg.1703. EC 1.11.1.-
